Organism: Davidia involucrata
Source: MapMan bin assignment (PLAZA 5.0)

Type-II (10):
Dinv30329, Dinv15493, Dinv03099, Dinv40477, Dinv23713, Dinv23712, Dinv18993, Dinv28654, Dinv39797, Dinv15492

Oxidase (4):
Dinv09031 Dinv24190 Dinv41813 Dinv41814

Mitochondrial uncoupling protein (2):
Dinv14477, Dinv35518

MapMan bin: Cellular respiration > oxidative phosphorylation > alternative NAD(P)H dehydrogenase activities
Identifier: 2.4.2
Parent bin: Cellular respiration > oxidative phosphorylation
Child terms with annotated genes: Cellular respiration > oxidative phosphorylation > alternative NAD(P)H dehydrogenase activities > type-II NAD(P)H dehydrogenase activities (10); Cellular respiration > oxidative phosphorylation > alternative NAD(P)H dehydrogenase activities > alternative oxidase (AOx) (4); Cellular respiration > oxidative phosphorylation > alternative NAD(P)H dehydrogenase activities > mitochondrial uncoupling protein (PUMP) (2)
